L-isoleucine biosynthesis in Ogataea arabinofermentans

Class: Amino-acid biosynthesis. Proteins placed by automatic annotation (unreviewed entries).

Sub-pathway: 2-oxobutanoate from L-threonine
Step 1 of 1: threonine ammonia-lyase (EC 4.3.1.19). Genes: CANARDRAFT_30049 (A0A1E4SUS1)
  L-threonine = 2-oxobutanoate + NH4(+) [RHEA:22108]

Sub-pathway: L-isoleucine from 2-oxobutanoate
Step 1 of 4: acetolactate synthase (EC 2.2.1.6). Genes: CANARDRAFT_27045 (A0A1E4T4C4)
  2 pyruvate + H(+) = (2S)-2-acetolactate + CO2 [RHEA:25249]
Step 3 of 4: dihydroxy-acid dehydratase (EC 4.2.1.9). Genes: CANARDRAFT_6386 (A0A1E4T575)
  (2R,3R)-2,3-dihydroxy-3-methylpentanoate = (S)-3-methyl-2-oxopentanoate + H2O [RHEA:27694]
  (2R)-2,3-dihydroxy-3-methylbutanoate = 3-methyl-2-oxobutanoate + H2O [RHEA:24809]

Not placed at a step:
Other members. Genes: CANARDRAFT_28791 (A0A1E4T011), CANARDRAFT_27233 (A0A1E4T536)
